Coenzyme A biosynthesis in Caldicellulosiruptor owensensis OL

Class: Cofactor biosynthesis. Proteins placed by automatic annotation (unreviewed entries).

Sub-pathway: CoA from (R)-pantothenate
Step 1 of 5: pantothenate kinase (EC 2.7.1.33). Genes: coaX (Calow_0399, E4Q3V0)
  (R)-pantothenate + ATP = (R)-4'-phosphopantothenate + ADP + H(+) [RHEA:16373]
Step 3 of 5: phosphopantothenoylcysteine decarboxylase (EC 4.1.1.36); phosphopantothenate--cysteine ligase (CTP) (EC 6.3.2.5). Genes: coaBC (Calow_0853, E4Q6C2)
  N-[(R)-4-phosphopantothenoyl]-L-cysteine + H(+) = (R)-4'-phosphopantetheine + CO2 [RHEA:16793]
  (R)-4'-phosphopantothenate + L-cysteine + CTP = N-[(R)-4-phosphopantothenoyl]-L-cysteine + CMP + diphosphate + H(+) [RHEA:19397]
Step 4 of 5: pantetheine-phosphate adenylyltransferase (EC 2.7.7.3). Genes: coaD (Calow_1018, E4Q122)
  (R)-4'-phosphopantetheine + ATP + H(+) = 3'-dephospho-CoA + diphosphate [RHEA:19801]
Step 5 of 5: dephospho-CoA kinase (EC 2.7.1.24). Genes: coaE (Calow_1219, E4Q1P3)
  3'-dephospho-CoA + ATP = ADP + CoA + H(+) [RHEA:18245]
